Pathway: Thiamine metabolism - Pseudopedobacter saltans
KEGG pathway psn00730
Organism: Pseudopedobacter saltans (Prokaryotes > Bacteria > Bacteroidota > Pseudopedobacter)
Projected from a reference pathway through KEGG orthologs, so not all of it need apply to this organism.
Class: Metabolism > Metabolism of cofactors and vitamins

Thiamine biosynthesis, prokaryotes, AIR (+ DXP/tyrosine) => TMP/TPP (module M00127, partly present):
(1) Sulfur-carrier protein => Adenylyl-[sulfur-carrier protein]. Reaction R07459. No gene is listed for this step.
(2) Adenylyl-[sulfur-carrier protein] => Thiocarboxy-[sulfur-carrier protein]. Reaction R07461. No gene is listed for this step.
(3) New starting compound: L-Tyrosine => Iminoglycine. L-Tyrosine + S-Adenosyl-L-methionine + Reduced acceptor <=> Iminoglycine + 4-Cresol + 5'-Deoxyadenosine + L-Methionine + Acceptor (R10246, EC 4.1.99.19). Catalysed by 2-iminoacetate synthase: Pedsa_1380.
(4) 1-Deoxy-D-xylulose 5-phosphate + Iminoglycine + Thiocarboxy-[sulfur-carrier protein] => 2-[(2R,5Z)-2-Carboxy-4-methylthiazol-5(2H)-ylidene]ethyl phosphate. 1-Deoxy-D-xylulose 5-phosphate + Iminoglycine + Thiocarboxy-[sulfur-carrier protein] <=> 2-[(2R,5Z)-2-Carboxy-4-methylthiazol-5(2H)-ylidene]ethyl phosphate + Sulfur-carrier protein + 2 H2O (R10247, EC 2.8.1.10). Catalysed by thiazole synthase: Pedsa_1381.
(5) 2-[(2R,5Z)-2-Carboxy-4-methylthiazol-5(2H)-ylidene]ethyl phosphate => 2-(2-Carboxy-4-methylthiazol-5-yl)ethyl phosphate. Reaction R09977. No gene is listed for this step.
(6) New starting compound: Aminoimidazole ribotide => 4-Amino-2-methyl-5-(phosphooxymethyl)pyrimidine. Aminoimidazole ribotide + S-Adenosyl-L-methionine <=> 4-Amino-2-methyl-5-(phosphooxymethyl)pyrimidine + 5'-Deoxyadenosine + L-Methionine + Formate + CO (R03472, EC 4.1.99.17). Catalysed by phosphomethylpyrimidine synthase: Pedsa_1385.
(7) 4-Amino-2-methyl-5-(phosphooxymethyl)pyrimidine => 4-Amino-5-hydroxymethyl-2-methylpyrimidine diphosphate. ATP + 4-Amino-2-methyl-5-(phosphooxymethyl)pyrimidine <=> ADP + 4-Amino-5-hydroxymethyl-2-methylpyrimidine diphosphate (R04509, EC 2.7.4.7). Catalysed by hydroxymethylpyrimidine/phosphomethylpyrimidine kinase: Pedsa_1383.
(8) 4-Amino-5-hydroxymethyl-2-methylpyrimidine diphosphate + 2-(2-Carboxy-4-methylthiazol-5-yl)ethyl phosphate => Thiamin monophosphate. 4-Amino-5-hydroxymethyl-2-methylpyrimidine diphosphate + 2-(2-Carboxy-4-methylthiazol-5-yl)ethyl phosphate <=> Thiamin monophosphate + Diphosphate + CO2 (R10712, EC 2.5.1.3). Catalysed by thiamine-phosphate pyrophosphorylase: Pedsa_1382.
(9) Thiamin monophosphate => Thiamin diphosphate. ATP + Thiamin monophosphate <=> ADP + Thiamin diphosphate (R00617, EC 2.7.4.16). Catalysed by thiamine-monophosphate kinase: Pedsa_3018.

Thiamine salvage pathway, HMP/HET => TMP (module M00899, partly present):
(1) 5-(2-Hydroxyethyl)-4-methylthiazole => 4-Methyl-5-(2-phosphooxyethyl)thiazole. Reaction R04448. No gene is listed for this step.
(2) New starting compound: 4-Amino-5-hydroxymethyl-2-methylpyrimidine => 4-Amino-2-methyl-5-(phosphooxymethyl)pyrimidine. ATP + 4-Amino-5-hydroxymethyl-2-methylpyrimidine <=> ADP + 4-Amino-2-methyl-5-(phosphooxymethyl)pyrimidine (R03471, EC 2.7.1.49). Catalysed by hydroxymethylpyrimidine/phosphomethylpyrimidine kinase: Pedsa_1383.
(3) 4-Amino-2-methyl-5-(phosphooxymethyl)pyrimidine => 4-Amino-5-hydroxymethyl-2-methylpyrimidine diphosphate. Reaction R04509 (Pedsa_1383), as in step 7 of module M00127.
(4) 4-Amino-5-hydroxymethyl-2-methylpyrimidine diphosphate + 4-Methyl-5-(2-phosphooxyethyl)thiazole => Thiamin monophosphate. 4-Amino-5-hydroxymethyl-2-methylpyrimidine diphosphate + 4-Methyl-5-(2-phosphooxyethyl)thiazole <=> Diphosphate + Thiamin monophosphate (R03223, EC 2.5.1.3). Catalysed by thiamine-phosphate pyrophosphorylase: Pedsa_1382.

Further reactions:
  Thiamin monophosphate => Thiamine. Thiamin monophosphate + H2O <=> Thiamine + Orthophosphate (R02135, EC 3.1.3.1, 3.1.3.100). Catalysed by alkaline phosphatase: Pedsa_1511; ribosome biogenesis GTPase / thiamine phosphate phosphatase: Pedsa_3394.
  Thiamin diphosphate => Thiamin monophosphate. Thiamin diphosphate + H2O <=> Thiamin monophosphate + Orthophosphate (R00615, EC 3.6.1.-). Catalysed by ribosome biogenesis GTPase / thiamine phosphate phosphatase: Pedsa_3394.
  Thiamin diphosphate => Thiamin triphosphate. Thiamin diphosphate + ADP <=> Thiamin triphosphate + AMP (R11319, EC 2.7.4.3). Catalysed by adenylate kinase: Pedsa_2338.
  D-Glyceraldehyde 3-phosphate + Pyruvate => 1-Deoxy-D-xylulose 5-phosphate. Pyruvate + D-Glyceraldehyde 3-phosphate <=> 1-Deoxy-D-xylulose 5-phosphate + CO2 (R05636, EC 2.2.1.7). Catalysed by 1-deoxy-D-xylulose-5-phosphate synthase: Pedsa_3256.
  [Enzyme]-cysteine + L-Cysteine => [Enzyme]-S-sulfanylcysteine. [Enzyme]-cysteine + L-Cysteine <=> [Enzyme]-S-sulfanylcysteine + L-Alanine (R07460, EC 2.8.1.7). Catalysed by cysteine desulfurase: Pedsa_1357, Pedsa_2074.
